# Tyrosine metabolism - Devosia sp. H5989
KEGG pathway deq00350
Organism: Devosia sp. H5989 (Prokaryotes > Bacteria > Alphaproteobacteria > Devosia)
Genes are placed on KEGG's reference pathway by orthology. The organism may not use every step.
Class: Metabolism > Amino acid metabolism

## Reactions
- L-Tyrosine <=> 3-(4-Hydroxyphenyl)pyruvate. L-Tyrosine + 2-Oxoglutarate <=> 3-(4-Hydroxyphenyl)pyruvate + L-Glutamate (R00734, EC 2.6.1.1, 2.6.1.9). Catalysed by aspartate aminotransferase: XM25_12040, XM25_21675; aspartate aminotransferase: XM25_18600, XM25_00455; histidinol-phosphate aminotransferase: XM25_10710, XM25_16830.
- 4-Fumarylacetoacetate => Acetoacetate + Fumarate. Acetoacetate + Fumarate <=> 4-Fumarylacetoacetate + H2O (R01364, EC 3.7.1.2). Catalysed by fumarylacetoacetate (FAA) hydrolase: XM25_03075.
- 2-Hydroxy-5-carboxymethylmuconate semialdehyde <=> 5-Carboxymethyl-2-hydroxymuconate. 2-Hydroxy-5-carboxymethylmuconate semialdehyde + NAD+ + H2O <=> 5-Carboxymethyl-2-hydroxymuconate + NADH + H+ (R04418, EC 1.2.1.60). Catalysed by 5-carboxymethyl-2-hydroxymuconic-semialdehyde dehydrogenase: XM25_03655.
- 5-Carboxymethyl-2-hydroxymuconate <=> 5-Carboxy-2-oxohept-3-enedioate (R04379, EC 5.3.3.10). Catalysed by 5-carboxymethyl-2-hydroxymuconate isomerase: XM25_03660.
- 3,4-Dihydroxy-L-phenylalanine => Dopamine. 3,4-Dihydroxy-L-phenylalanine <=> Dopamine + CO2 (R02080, EC 4.1.1.28). Catalysed by aromatic-L-amino-acid/L-tryptophan decarboxylase: XM25_03645.
- L-Tyrosine => Tyramine. L-Tyrosine <=> Tyramine + CO2 (R00736, EC 4.1.1.28). Catalysed by aromatic-L-amino-acid/L-tryptophan decarboxylase: XM25_03645.
- 2,5-Dihydroxybenzoate => Maleylpyruvate. 2,5-Dihydroxybenzoate + Oxygen <=> Maleylpyruvate (R02656, EC 1.13.11.4). Catalysed by gentisate 1,2-dioxygenase: XM25_21605.
- 3-Fumarylpyruvate => Pyruvate + Fumarate. 3-Fumarylpyruvate + H2O <=> Fumarate + Pyruvate (R01085, EC 3.7.1.20). Catalysed by fumarylpyruvate hydrolase: XM25_20570.
- 4-Hydroxyphenylacetate => 3,4-Dihydroxyphenylacetate. 4-Hydroxyphenylacetate + Oxygen + NADH + H+ <=> 3,4-Dihydroxyphenylacetate + NAD+ + H2O (R02698, EC 1.14.14.9). Catalysed by 4-hydroxyphenylacetate 3-monooxygenase: pvcC (XM25_03690).
- 2-Hydroxyhepta-2,4-dienedioate => 2,4-Dihydroxyhept-2-enedioate. 2-Hydroxyhepta-2,4-dienedioate + H2O <=> 2,4-Dihydroxyhept-2-enedioate (R06897, EC 4.2.1.-). Catalysed by 2-oxo-hept-3-ene-1,7-dioate hydratase: XM25_03630.
- 2,4-Dihydroxyhept-2-enedioate => Succinate semialdehyde. Succinate semialdehyde + Pyruvate <=> 2,4-Dihydroxyhept-2-enedioate (R01647, EC 4.1.2.52). Catalysed by 4-hydroxy-2-oxoheptanedioate aldolase: XM25_03625, XM25_05245.
- Succinate semialdehyde => Succinate. Succinate semialdehyde + NAD+ + H2O <=> Succinate + NADH + H+ (R00713, EC 1.2.1.16). Catalysed by succinate-semialdehyde dehydrogenase / glutarate-semialdehyde dehydrogenase: XM25_18545, gabD (XM25_20925), gabD (XM25_03640), XM25_09000.
- Succinate semialdehyde => Succinate. Succinate semialdehyde + NADP+ + H2O <=> Succinate + NADPH + H+ (R00714, EC 1.2.1.16, 1.2.1.79). Catalysed by succinate-semialdehyde dehydrogenase / glutarate-semialdehyde dehydrogenase: XM25_18545, gabD, XM25_09000.
- 2-Oxohept-3-enedioate => 2,4-Dihydroxyhept-2-enedioate. 2-Oxohept-3-enedioate + H2O <=> 2,4-Dihydroxyhept-2-enedioate (R04132, EC 4.2.1.-). Catalysed by 2-oxo-hept-3-ene-1,7-dioate hydratase: XM25_03630.
- 3-Hydroxyphenylacetate => 3,4-Dihydroxyphenylacetate. 3-Hydroxyphenylacetate + Oxygen + NADH + H+ <=> 3,4-Dihydroxyphenylacetate + NAD+ + H2O (R03299, EC 1.14.14.9). Catalysed by 4-hydroxyphenylacetate 3-monooxygenase: pvcC.

## Compounds on the reference map, across all species
Pyruvate; Succinate; L-Tyrosine; Fumarate; Phenol; Acetoacetate; Succinate semialdehyde; 3,4-Dihydroxy-L-phenylalanine; Tyramine; Hydroquinone; Homogentisate; L-Noradrenaline; 2,5-Dihydroxybenzoate; 4-Hydroxyphenylacetate; L-Adrenaline; 4-Coumarate; Dopaquinone; 4-Maleylacetoacetate; 3,5-Diiodo-L-tyrosine; 4-Fumarylacetoacetate; 3,4-Dihydroxyphenylacetate; 3-(4-Hydroxyphenyl)pyruvate; Maleic acid; L-Dopachrome; Thyroxine; Rosmarinate; Maleylpyruvate; N-Methyltyramine; Triiodothyronine; 3-Fumarylpyruvate; 3-Iodo-L-tyrosine; 2-Oxohept-3-enedioate; 4-Chlorophenylacetate; Dopamine; 4-Hydroxyphenylacetaldehyde; (R)-3-(4-Hydroxyphenyl)lactate; 3,4-Dihydroxyphenylacetaldehyde; 3-(3,4-Dihydroxyphenyl)pyruvate; 5-Carboxy-2-oxohept-3-enedioate; 5,6-Dihydroxyindole-2-carboxylate; 5-Carboxymethyl-2-hydroxymuconate; 3-Amino-3-(4-hydroxyphenyl)propanoate; 2-Hydroxy-5-carboxymethylmuconate semialdehyde; 4-(L-Alanin-3-yl)-2-hydroxy-cis,cis-muconate 6-semialdehyde; 5-(L-Alanin-3-yl)-2-hydroxy-cis,cis-muconate 6-semialdehyde; 4-Hydroxyphenylacetyl-CoA; 2-Hydroxy-3-(4-hydroxyphenyl)propenoate; 3,4-Dihydroxyphenylethyleneglycol; 3,4-Dihydroxymandelaldehyde; 5,6-Dihydroxyindole; Indole-5,6-quinone; 3,4-Dihydroxymandelate; 3-Methoxy-4-hydroxyphenylacetaldehyde; Homovanillate; 3-Methoxy-4-hydroxyphenylglycolaldehyde; 3-Methoxy-4-hydroxymandelate; Gentisate aldehyde; 3-Methoxytyramine; L-Metanephrine; L-Normetanephrine; 3-Hydroxyphenylacetate; 3-Methoxy-4-hydroxyphenylethyleneglycol; 4-Hydroxyphenylacetylglutamic acid; p-Hydroxyphenylacetylglycine; 2-Hydroxyhepta-2,4-dienedioate; 2-Carboxy-2,3-dihydro-5,6-dihydroxyindole; 4-Hydroxyphenylethanol; Salidroside; Stizolobate; Stizolobinate; Hordenine; 2,4-Dihydroxyhept-2-enedioate; 3,4-Dihydroxyphenylpropanoate; Cysteinyldopa; Phaeomelanin; Eumelanin; 5,6-Indolequinone-2-carboxylic acid; (R)-3-(3,4-Dihydroxyphenyl)lactate

## Related pathways
- Citrate cycle (TCA cycle); Phenylalanine metabolism; Phenylalanine, tyrosine and tryptophan biosynthesis; Pyruvate metabolism; Butanoate metabolism
